Monobactam biosynthesis - Methanospirillum purgamenti
KEGG pathway mrtj00261
Organism: Methanospirillum purgamenti (Prokaryotes > Archaea > Methanobacteriota > Methanospirillum)
Derived from the reference map by orthology, which does not show that the pathway is active here.
Class: Metabolism > Biosynthesis of other secondary metabolites

[Reactions]
* L-Aspartate => 4-Phospho-L-aspartate. ATP + L-Aspartate <=> ADP + 4-Phospho-L-aspartate (R00480, EC 2.7.2.4). Catalysed by aspartate kinase: KHC33_01630.
* Pyruvate + L-Aspartate 4-semialdehyde => (2S,4S)-4-Hydroxy-2,3,4,5-tetrahydrodipicolinate. L-Aspartate 4-semialdehyde + Pyruvate <=> (2S,4S)-4-Hydroxy-2,3,4,5-tetrahydrodipicolinate + H2O (R10147, EC 4.3.3.7). Catalysed by 4-hydroxy-tetrahydrodipicolinate synthase: dapA (KHC33_07320).
* (2S,4S)-4-Hydroxy-2,3,4,5-tetrahydrodipicolinate => 2,3,4,5-Tetrahydrodipicolinate. 2,3,4,5-Tetrahydrodipicolinate + NAD+ + H2O <=> (2S,4S)-4-Hydroxy-2,3,4,5-tetrahydrodipicolinate + NADH + H+ (R04198, EC 1.17.1.8). Catalysed by 4-hydroxy-tetrahydrodipicolinate reductase: dapB (KHC33_07315).
* (2S,4S)-4-Hydroxy-2,3,4,5-tetrahydrodipicolinate => 2,3,4,5-Tetrahydrodipicolinate. 2,3,4,5-Tetrahydrodipicolinate + NADP+ + H2O <=> (2S,4S)-4-Hydroxy-2,3,4,5-tetrahydrodipicolinate + NADPH + H+ (R04199, EC 1.17.1.8). Catalysed by 4-hydroxy-tetrahydrodipicolinate reductase: dapB.

[Other genes on the map]
* asd (KHC33_07305): aspartate-semialdehyde dehydrogenase [K00133; EC 1.2.1.11]
